Organism: Beta vulgaris subsp. vulgaris
Source: SugarbeetCyc enzyme list, placed on PMN pathways by enzyme name (computationally predicted pathway/genome database)

Reaction steps:
1. (6R)-L-erythro-5,6,7,8-tetrahydrobiopterin + L-tryptophan + dioxygen => 5-hydroxy-L-tryptophan + 4a-hydroxy-L-erythro-5,6,7,8-tetrahydrobiopterin (EC 1.14.16.4)
   no enzyme is linked to this step in the database
2. 5-hydroxy-L-tryptophan + H+ => serotonin + CO2 (EC 4.1.1.28)
   enzyme: 5-hydroxy-L-tryptophan decarboxylase, encoded by BV8_198750_TKUM
3. acetyl-CoA + serotonin => H+ + coenzyme A + N-acetyl-serotonin (EC 2.3.1.87)
   no enzyme is linked to this step in the database
4. S-adenosyl-L-methionine + N-acetyl-serotonin => H+ + S-adenosyl-L-homocysteine + melatonin (EC 2.1.1.4)
   enzyme: hydroxyindole O-methyltransferase, encoded by BV9_213330_RXED

Genes (2): BV8_198750_TKUM, BV9_213330_RXED

Pathway name: serotonin and melatonin biosynthesis

Identifier: PWY-6030
Pathway class: Hormone, Neurotransmitter, and Signaling Molecule Biosynthesis
Evidence in the reference record: computational

Summary (from the reference record of this pathway):
Background Serotonin and melatonin are both derived from the amino acid L-tryptophan. Serotonin is a monoamine neurotransmitter found in the CNS and gut. In the CNS, it is causally involved in the regulation of mood, sleep, appetite, memory and learning [PMID 16615082]. Modulation of serotonin at synapses is the modus operandi of several classes of antidepressants. Serotonin in the periphery is expressed in the enterochromaffin cells of the gastrointestinal tract and regulates gut motility. Released from the enterochromaffin cells, it is taken up by platelets and plays a role in primary homeostasis and cell mediated immune responses [PMID 19630576]. Circulating serotonin derived from peripheral tissues is primarily metabolized in the liver to 5-hydroxyindole acetate, which is excreted in the urine, see serotonin degradation. Melatonin is a hormone regulating a number of different physiological functions including sleep induction, circadian rhythm, oxidative stress and immune response [PMID 9674691]. It is synthesized nocturnally in the pineal gland [PMID 20478436]. About this Pathway The biosynthesis of serotonin and melatonin utilize some common reactions starting from L-tryptophan. Tryptophan hydroxylase catalyzes the rate-limiting step of serotonin biosynthesis, the oxidation of L-tryptophan to 5-hydroxy-L-tryptophan [PMID 12379098]. The reaction, which occurs in the presence of molecular oxygen, requires tetrahydrobiopterin as a cofactor. Aromatic L-amino-acid decarboxylase is a pyridoxal 5-phosphate (PLP)-dependent enzyme that catalyzes the decarboxylation of 5-hydroxy-L-tryptophan to the indoleamine serotonin [PMID 1540578]. Serotonin N-acetyltransferase catalyzes the N-acetylation of serotonin to N-acetylserotonin, the rate-limiting step in melatonin synthesis. It is this enzyme which controls the circadian rhythm of melatonin production by the pineal gland. In all vertebrates, enzyme activity is highest at night time and activity decreases very rapidly upon exposure to light [PMID 9238858]. Rhythms in the mammalian pineal gland are set by afferent information derived from the endogenous clock in the hypothalamic suprachiasmatic nucleus (SCN). Acetylserotonin O-methyltransferase is the last enzyme of the melatonin biosynthesis pathway, catalyzing the transfer of a methyl group from S-adenosyl-L-methionine onto N-acetyl-serotonin, to produce melatonin. Melatonin levels are under strong genetic influence and have heterogeneous expression among individuals [PMID 21517957]. Abnormal melatonin synthesis has been reported as a risk factor for a variety of medical conditions, such as diabetes and psychiatric disorders [PMID 18516223].
